A KEGG organism pathway
Organism: Sphingomonas bisphenolicum (Prokaryotes > Bacteria > Alphaproteobacteria > Sphingomonas)
Projected from a reference pathway through KEGG orthologs, so not all of it need apply to this organism.

[Reaction sequence 1]
(1) L-Aspartate => 4-Phospho-L-aspartate. ATP + L-Aspartate <=> ADP + 4-Phospho-L-aspartate (R00480, EC 2.7.2.4). Catalysed by aspartate kinase: SBA_ch1_14940.
(2) 4-Phospho-L-aspartate => L-Aspartate 4-semialdehyde. L-Aspartate 4-semialdehyde + Orthophosphate + NADP+ <=> 4-Phospho-L-aspartate + NADPH + H+ (R02291, EC 1.2.1.11). Catalysed by aspartate-semialdehyde dehydrogenase: asd (SBA_ch1_24560).
(3) L-Aspartate 4-semialdehyde <=> L-Homoserine. L-Homoserine + NAD+ <=> L-Aspartate 4-semialdehyde + NADH + H+ (R01773, EC 1.1.1.3). Catalysed by homoserine dehydrogenase: SBA_ch1_03030. Alternatively: L-Homoserine + NADP+ <=> L-Aspartate 4-semialdehyde + NADPH + H+ (R01775, EC 1.1.1.3). Catalysed by homoserine dehydrogenase: SBA_ch1_03030.
(4) L-Homoserine => O-Phospho-L-homoserine. ATP + L-Homoserine <=> ADP + O-Phospho-L-homoserine (R01771, EC 2.7.1.39). Catalysed by homoserine kinase type II: thrB (SBA_ch1_35270).
(5) O-Phospho-L-homoserine => L-Threonine. O-Phospho-L-homoserine + H2O <=> L-Threonine + Orthophosphate (R01466, EC 4.2.3.1). Catalysed by threonine synthase: SBA_ch1_03850, SBA_ch1_13470.

[Reaction sequence 2]
(1) 3-Phospho-D-glycerate <=> 3-Phosphonooxypyruvate. 3-Phospho-D-glycerate + NAD+ <=> 3-Phosphonooxypyruvate + NADH + H+ (R01513, EC 1.1.1.95). Catalysed by D-3-phosphoglycerate dehydrogenase / 2-oxoglutarate reductase: serA (SBA_ch1_11510).
(2) 3-Phosphonooxypyruvate <=> O-Phospho-L-serine. O-Phospho-L-serine + 2-Oxoglutarate <=> 3-Phosphonooxypyruvate + L-Glutamate (R04173, EC 2.6.1.52). Catalysed by phosphoserine aminotransferase: SBA_ch1_11500.
(3) O-Phospho-L-serine => L-Serine. O-Phospho-L-serine + H2O <=> L-Serine + Orthophosphate (R00582, EC 3.1.3.3). Catalysed by phosphoserine phosphatase: serB (SBA_ch1_29950).

[Reaction sequence 3]
(1) Glycine + Lipoylprotein <=> [Protein]-S8-aminomethyldihydrolipoyllysine + CO2 (R03425, EC 1.4.4.2). Catalysed by glycine cleavage system P protein (glycine dehydrogenase) subunit 1: gcvPA (SBA_ch1_34890); glycine cleavage system P protein (glycine dehydrogenase) subunit 2: gcvPB (SBA_ch1_34880).
(2) [Protein]-S8-aminomethyldihydrolipoyllysine + Tetrahydrofolate <=> Dihydrolipoylprotein + 5,10-Methylenetetrahydrofolate + Ammonia (R04125, EC 2.1.2.10). Catalysed by glycine cleavage system T protein (aminomethyltransferase): SBA_ch1_34910.
(3) Dihydrolipoylprotein => Lipoylprotein. Dihydrolipoylprotein + NAD+ <=> Lipoylprotein + NADH + H+ (R03815, EC 1.8.1.4). Catalysed by dihydrolipoyl dehydrogenase: SBA_ch1_26220, SBA_ch1_33690.
(4) From the substrate of step 2: Glycine + Tetrahydrofolate => Ammonia + 5,10-Methylenetetrahydrofolate. Glycine + Tetrahydrofolate + NAD+ <=> 5,10-Methylenetetrahydrofolate + Ammonia + CO2 + NADH + H+ (R01221, EC 1.4.1.27). Catalysed by glycine cleavage system P protein (glycine dehydrogenase) subunit 1: gcvPA; glycine cleavage system P protein (glycine dehydrogenase) subunit 2: gcvPB; dihydrolipoyl dehydrogenase: SBA_ch1_26220, SBA_ch1_33690; glycine cleavage system T protein (aminomethyltransferase): SBA_ch1_34910; glycine cleavage system H protein: gcvH (SBA_ch1_34900).

[Further reactions]
- Glycine <=> L-Serine. 5,10-Methylenetetrahydrofolate + Glycine + H2O <=> Tetrahydrofolate + L-Serine (R00945, EC 2.1.2.1). Catalysed by glycine hydroxymethyltransferase: glyA1 (SBA_ch1_29600).
- L-Serine => Pyruvate. L-Serine <=> Pyruvate + Ammonia (R00220, EC 4.3.1.17, 4.3.1.19). Catalysed by L-serine dehydratase: sdaA (SBA_ch1_20940); threonine dehydratase: SBA_ch1_26730, SBA_ch1_32370, SBA_ch1_34270.
- L-Threonine <=> Glycine. L-Threonine <=> Glycine + Acetaldehyde (R00751, EC 4.1.2.48). Catalysed by threonine aldolase: ltaE (SBA_ch1_08980).
- Aminoacetone => Methylglyoxal. Aminoacetone + H2O + Oxygen <=> Methylglyoxal + Ammonia + Hydrogen peroxide (R02529, EC 1.4.3.4). Catalysed by monoamine oxidase: SBA_ch1_00390.
- Glycine => 5-Aminolevulinate. Succinyl-CoA + Glycine <=> 5-Aminolevulinate + CoA + CO2 (R00830, EC 2.3.1.37). Catalysed by 5-aminolevulinate synthase: hemA (SBA_ch1_24940).
- Glycine <=> L-Allothreonine. L-Allothreonine <=> Glycine + Acetaldehyde (R06171, EC 4.1.2.48). Catalysed by threonine aldolase: ltaE.
- L-Threonine => 2-Oxobutanoate. L-Threonine <=> 2-Oxobutanoate + Ammonia (R00996, EC 4.3.1.19). Catalysed by threonine dehydratase: SBA_ch1_26730, SBA_ch1_32370, SBA_ch1_34270.
- L-Serine => Phosphatidylserine. CDP-diacylglycerol + L-Serine <=> CMP + Phosphatidylserine (R01800, EC 2.7.8.8). Catalysed by CDP-diacylglycerol---serine O-phosphatidyltransferase: SBA_ch1_17050.
- L-Serine => L-Tryptophan. L-Serine + Indoleglycerol phosphate <=> L-Tryptophan + D-Glyceraldehyde 3-phosphate + H2O (R02722, EC 4.2.1.20). Catalysed by tryptophan synthase alpha chain: trpA (SBA_ch1_29090); tryptophan synthase beta chain: trpB (SBA_ch1_29080).
- D-Glycerate <=> Hydroxypyruvate. D-Glycerate + NAD+ <=> Hydroxypyruvate + NADH + H+ (R01388, EC 1.1.1.81). Catalysed by glyoxylate/hydroxypyruvate reductase: SBA_ch2_6900.
- D-Glycerate <=> Hydroxypyruvate. D-Glycerate + NADP+ <=> Hydroxypyruvate + NADPH + H+ (R01392, EC 1.1.1.79, 1.1.1.81). Catalysed by glyoxylate/hydroxypyruvate reductase: SBA_ch2_6900.
- D-Glycerate => 3-Phospho-D-glycerate. ATP + D-Glycerate <=> ADP + 3-Phospho-D-glycerate (R01514, EC 2.7.1.31). Catalysed by D-glycerate 3-kinase: SBA_ch1_01970, SBA_ch2_3130.
- 2-Phospho-D-glycerate <=> 3-Phospho-D-glycerate (R01518, EC 5.4.2.11). Catalysed by 2,3-bisphosphoglycerate-dependent phosphoglycerate mutase: gpmA (SBA_ch1_18330).

This pathway is Glycine, serine and threonine metabolism - Sphingomonas bisphenolicum.
KEGG pathway sbin00260
Class: Metabolism > Amino acid metabolism

[Modules complete in this genome]
- Serine biosynthesis, glycerate-3P => serine (M00020)
- Threonine biosynthesis, aspartate => homoserine => threonine (M00018)
- Glycine cleavage system (M00621)
